Organism: Francisella frigiditurris. Proteins placed by automatic annotation (unreviewed entries).

Member: anhydro-N-acetylmuramic acid kinase (EC 2.7.1.170). Genes: anmK (KX01_845, A0A1J0KUQ7)
  1,6-anhydro-N-acetyl-beta-muramate + ATP + H2O = N-acetyl-D-muramate 6-phosphate + ADP + H(+) [RHEA:24952]
Member: N-acetylmuramic acid 6-phosphate etherase (EC 4.2.1.126). Genes: murQ (KX01_766, A0A1J0KU31)
  N-acetyl-D-muramate 6-phosphate + H2O = N-acetyl-D-glucosamine 6-phosphate + (R)-lactate [RHEA:26410]

Pathway: peptidoglycan recycling (cell wall biogenesis) in Francisella frigiditurris.
